Glycine, serine and threonine metabolism in Streptacidiphilus albus JL83
Subsystem of EMBL GEMs Streptacidiphilus albus JL83, a genome-scale metabolic model of Streptacidiphilus albus JL83. It holds 3 reactions and 4 genes.
The model file names no subsystems; reactions are grouped by the subsystem or pathway that their identifiers have in BiGG, VMH, KEGG or MetaCyc, so a group may be only a fragment of its pathway.

1. Betaine-aldehyde dehydrogenase, EC 1.2.1.8
   Betaine aldehyde + H2O + Nicotinamide adenine dinucleotide -> Glycine betaine + 2 H+ + Nicotinamide adenine dinucleotide - reduced  (cytosol)
   Genes: WP_034089635.1 or WP_034092237.1

2. L-cysteine, EC 4.2.1.22
   Hydrogen sulfide + L-Serine -> L-Cysteine + H2O  (cytosol)
   Genes: WP_081982865.1

3. Glycine-cleavage complex, EC 1.4.4.2
   Glycine + H+ + Lipoylprotein -> CO2 + S Aminomethyldihydrolipoylprotein  (cytosol)
   Genes: WP_034092425.1